Organism: Ovis aries

Receptors in cell-cell communication lists:
1. CD93: listed by ConnectomeDB2025; inferred from the human pair; PMID 37333140
2. IGF1R: listed by ConnectomeDB2025; inferred from the human pair; PMID 23250396
3. LRP1: listed by ConnectomeDB2025; inferred from the human pair; PMID 36028175

Ligand: IGFBP7